Novobiocin biosynthesis in Anolis carolinensis
Subsystem of Path2Models BMID000000141339, a genome-scale metabolic model of Anolis carolinensis. It holds 1 reaction and 5 genes.
The model assigns no subsystems; reactions are grouped by the KEGG pathway of their KEGG reaction, so a group may be only a fragment of its pathway. Arrows are two-way because the pipeline did not curate directions.

reaction | equation | compartment | EC | gene rule | PMID
MNXR32524_i: L-tyrosine:2-oxoglutarate aminotransferase | 2-oxoglutarate + L-tyrosine zwitterion <=> 3-(4-hydroxyphenyl)pyruvate + L-glutamate | intracellular | 2.6.1.1, 2.6.1.5, 2.6.1.57, 2.6.1.9 | tat or got1 or got2 or LOC100563852 or LOC100566795 | -

Genes: tat, got1, got2, LOC100563852, LOC100566795